# Degradation of flavonoids - Enterococcus hirae
KEGG pathway ehr00946
Organism: Enterococcus hirae (Prokaryotes > Bacteria > Bacilli > Enterococcus)
The steps and any description are KEGG's general ones. This genome's genes are matched to them by orthology.
Class: Metabolism > Biosynthesis of other secondary metabolites

Reactions
  Daidzin => Daidzein. Daidzin + H2O <=> Daidzein + beta-D-Glucose (R13051, EC 3.2.1.21). Catalysed by beta-glucosidase: EHR_10485, EHR_10940; beta-glucosidase: EHR_09245.
  Genistin => Genistein. Genistin + H2O <=> Genistein + beta-D-Glucose (R13052, EC 3.2.1.21). Catalysed by beta-glucosidase: EHR_10485, EHR_10940; beta-glucosidase: EHR_09245.
  Rutin => Isoquercitrin. Rutin + H2O <=> Isoquercitrin + beta-L-Rhamnose (R13063, EC 3.2.1.40). Catalysed by alpha-L-rhamnosidase: EHR_03020, EHR_03040.
  Isoquercitrin => Quercetin. Isoquercitrin + H2O <=> Quercetin + beta-D-Glucose (R13065, EC 3.2.1.21). Catalysed by beta-glucosidase: EHR_10485, EHR_10940; beta-glucosidase: EHR_09245.
  Naringin => Naringenin 7-O-beta-D-glucoside. Naringin + H2O <=> Naringenin 7-O-beta-D-glucoside + beta-L-Rhamnose (R13064, EC 3.2.1.40). Catalysed by alpha-L-rhamnosidase: EHR_03020, EHR_03040.
  Naringenin 7-O-beta-D-glucoside => Naringenin. Naringenin 7-O-beta-D-glucoside + H2O <=> Naringenin + beta-D-Glucose (R13081, EC 3.2.1.21). Catalysed by beta-glucosidase: EHR_10485, EHR_10940; beta-glucosidase: EHR_09245.
